Membrane Lipid Metabolism in Acinetobacter defluvii WCHA30
Subsystem of EMBL GEMs Acinetobacter defluvii WCHA30, a genome-scale metabolic model of Acinetobacter defluvii WCHA30. It holds 52 reactions and 29 genes.
The model file names no subsystems; reactions are grouped by the subsystem or pathway that their identifiers have in BiGG, VMH, KEGG or MetaCyc, so a group may be only a fragment of its pathway.

1. Acyl-CoA dehydrogenase (butanoyl-CoA), EC 1.3.99.3
   Butanoyl-CoA + FAD <-> Crotonoyl-CoA + FADH2  (cytosol)
   Genes: WP_065992349.1 or WP_065992647.1 or WP_065994113.1 or WP_065994981.1 or WP_065994982.1 or WP_065995570.1

2. 3-hydroxyacyl-CoA dehydratase (3-hydroxybutanoyl-CoA), EC 4.2.1.55
   (S)-3-Hydroxybutanoyl-CoA <-> Crotonoyl-CoA + H2O  (cytosol)
   Genes: WP_065992350.1 or WP_065993336.1

3. Acyl-CoA dehydrogenase (hexanoyl-CoA), EC 1.3.99.3
   FAD + Hexanoyl-CoA (n-C6:0CoA) <-> FADH2 + Trans-Hex-2-enoyl-CoA  (cytosol)
   Genes: WP_065992349.1 or WP_065992647.1 or WP_065994113.1 or WP_065994981.1 or WP_065994982.1 or WP_065995570.1

4. 3-hydroxyacyl-CoA dehydratase (3-hydroxyhexanoyl-CoA), EC 4.2.1.74
   (S)-3-Hydroxyhexanoyl-CoA <-> H2O + Trans-Hex-2-enoyl-CoA  (cytosol)
   Genes: WP_065992350.1 or WP_065993336.1 or WP_065994374.1

5. Acyl-CoA dehydrogenase (octanoyl-CoA), EC 1.3.99.3
   FAD + Octanoyl-CoA (n-C8:0CoA) <-> FADH2 + Trans-Oct-2-enoyl-CoA  (cytosol)
   Genes: WP_065992647.1 or WP_065994113.1 or WP_065994981.1 or WP_065994982.1 or WP_065995570.1

6. 3-hydroxyacyl-CoA dehydratase (3-hydroxyoctanoyl-CoA), EC 4.2.1.74
   (S)-3-Hydroxyoctanoyl-CoA <-> H2O + Trans-Oct-2-enoyl-CoA  (cytosol)
   Genes: WP_065992350.1 or WP_065993336.1 or WP_065994374.1

7. Acyl-CoA dehydrogenase (dodecanoyl-CoA), EC 1.3.99.3
   Dodecanoyl-CoA (n-C12:0CoA) + FAD -> Trans-Dodec-2-enoyl-CoA + FADH2  (cytosol)
   Genes: WP_065992647.1 or WP_065994113.1 or WP_065994981.1 or WP_065994982.1 or WP_065995570.1

8. 3-hydroxyacyl-CoA dehydratase (3-hydroxydodecanoyl-CoA), EC 4.2.1.74
   (S)-3-Hydroxydodecanoyl-CoA <-> Trans-Dodec-2-enoyl-CoA + H2O  (cytosol)
   Genes: WP_065992350.1 or WP_065993336.1

9. Acyl-CoA dehydrogenase (tetradecanoyl-CoA), EC 1.3.99.3
   FAD + Tetradecanoyl-CoA (n-C14:0CoA) <-> FADH2 + Trans-Tetradec-2-enoyl-CoA  (cytosol)
   Genes: WP_065992647.1 or WP_065994113.1 or WP_065994981.1 or WP_065994982.1 or WP_065995570.1

10. 3-cis-2-trans-enoyl-CoA isomerase, EC 5.3.3.8
   Tetradecenoyl-CoA (n-C14:1CoA) <-> Trans-Tetradec-2-enoyl-CoA  (cytosol)
   Genes: WP_065994143.1

11. 3-hydroxyacyl-CoA dehydratase (3-hydroxytetradecanoyl-CoA), EC 4.2.1.74
   (S)-3-Hydroxytetradecanoyl-CoA <-> H2O + Trans-Tetradec-2-enoyl-CoA  (cytosol)
   Genes: WP_065992350.1 or WP_065993336.1 or WP_065994374.1

12. Acyl-CoA dehydrogenase (octadecanoyl-CoA)
   FAD + Stearoyl-CoA (n-C18:0CoA) <-> FADH2 + Trans-Octadec-2-enoyl-CoA  (cytosol)
   Genes: WP_065992647.1 or WP_065994113.1 or WP_065994981.1 or WP_065994982.1 or WP_065995570.1

13. 3-cis-2-trans-enoyl-CoA isomerase, EC 5.3.3.8
   Octadecenoyl-CoA (n-C18:1CoA) <-> Trans-Octadec-2-enoyl-CoA  (cytosol)
   Genes: WP_065994143.1

14. 3-cis-2-trans-enoyl-CoA isomerase, EC 5.3.3.8
   Hexadecenoyl-CoA (n-C16:1CoA) <-> Trans-Hexadec-2-enoyl-CoA  (cytosol)
   Genes: WP_065994143.1

15. Acyl-CoA dehydrogenase (hexadecanoyl-CoA), EC 1.3.99.3
   FAD + Palmitoyl-CoA (n-C16:0CoA) <-> FADH2 + Trans-Hexadec-2-enoyl-CoA  (cytosol)
   Genes: WP_065992647.1 or WP_065994113.1 or WP_065994981.1 or WP_065994982.1 or WP_065995570.1

16. 3-hydroxyacyl-CoA dehydratase (3-hydroxyhexadecanoyl-CoA), EC 4.2.1.74
   (S)-3-Hydroxyhexadecanoyl-CoA <-> H2O + Trans-Hexadec-2-enoyl-CoA  (cytosol)
   Genes: WP_065992350.1 or WP_065993336.1 or WP_065994374.1

17. Acetyl-CoA C-acetyltransferase, EC 2.3.1.9
   2 Acetyl-CoA <-> Acetoacetyl-CoA + CoA  (cytosol)
   Genes: WP_065992818.1 or WP_065993335.1 or WP_065994342.1 or WP_065994443.1 or WP_065995284.1

18. 3-hydroxyacyl-CoA dehydrogenase (acetoacetyl-CoA), EC 1.1.1.35
   Acetoacetyl-CoA + H+ + NADH <-> (S)-3-Hydroxybutanoyl-CoA + NAD+  (cytosol)
   Genes: WP_065992887.1

19. 3-hydroxyacyl-CoA dehydrogenase (acetoacetyl-CoA), EC 1.1.1.35
   (S)-3-Hydroxybutanoyl-CoA + NAD+ -> Acetoacetyl-CoA + H+ + NADH  (cytosol)
   Genes: WP_065992470.1 or WP_065993336.1 or WP_065994143.1

20. 3-ketoacyl-CoA thiolase, EC 2.3.1.9
   Acetoacetyl-CoA + CoA -> 2 Acetyl-CoA  (cytosol)
   Genes: WP_065993335.1 or WP_065994443.1 or WP_065995284.1

21. Acetyl-CoA C-acyltransferase (butanoyl-CoA) (r), EC 2.3.1.9
   Acetyl-CoA + Butanoyl-CoA <-> 3-Oxohexanoyl-CoA + CoA  (cytosol)
   Genes: WP_065993335.1 or WP_065994342.1 or WP_065994443.1 or WP_065995284.1

22. 3-hydroxyacyl-CoA dehydrogenase (3-oxohexanoyl-CoA), EC 1.1.1.35
   3-Oxohexanoyl-CoA + H+ + NADH <-> (S)-3-Hydroxyhexanoyl-CoA + NAD+  (cytosol)
   Genes: WP_065992887.1

23. 3-hydroxyacyl-CoA dehydrogenase (3-oxohexanoyl-CoA), EC 1.1.1.35
   (S)-3-Hydroxyhexanoyl-CoA + NAD+ -> 3-Oxohexanoyl-CoA + H+ + NADH  (cytosol)
   Genes: WP_065992470.1 or WP_065993336.1 or WP_065994143.1

24. Acetyl-CoA C-acyltransferase (hexanoyl-CoA) (r), EC 2.3.1.9
   Acetyl-CoA + Hexanoyl-CoA (n-C6:0CoA) <-> 3-Oxooctanoyl-CoA + CoA  (cytosol)
   Genes: WP_065993335.1 or WP_065994342.1 or WP_065994443.1 or WP_065995284.1

25. 3-hydroxyacyl-CoA dehydrogenase (3-oxooctanoyl-CoA), EC 1.1.1.35
   3-Oxooctanoyl-CoA + H+ + NADH <-> (S)-3-Hydroxyoctanoyl-CoA + NAD+  (cytosol)
   Genes: WP_065992887.1

26. 3-hydroxyacyl-CoA dehydrogenase (3-oxooctanoyl-CoA), EC 1.1.1.35
   (S)-3-Hydroxyoctanoyl-CoA + NAD+ -> 3-Oxooctanoyl-CoA + H+ + NADH  (cytosol)
   Genes: WP_065992470.1 or WP_065993336.1 or WP_065994143.1

27. Acetyl-CoA C-acyltransferase (octanoyl-CoA) (r), EC 2.3.1.9
   Acetyl-CoA + Octanoyl-CoA (n-C8:0CoA) <-> 3-Oxodecanoyl-CoA + CoA  (cytosol)
   Genes: WP_065993335.1 or WP_065994342.1 or WP_065994443.1 or WP_065995284.1

28. 3-hydroxyacyl-CoA dehydrogenase (3-oxodecanoyl-CoA), EC 1.1.1.35
   3-Oxodecanoyl-CoA + H+ + NADH <-> (S)-3-Hydroxydecanoyl-CoA + NAD+  (cytosol)
   Genes: WP_065992887.1

29. 3-hydroxyacyl-CoA dehydratase (3-hydroxydecanoyl-CoA), EC 4.2.1.74
   (S)-3-Hydroxydecanoyl-CoA <-> Trans-Dec-2-enoyl-CoA + H2O  (cytosol)
   Genes: WP_065992350.1 or WP_065993336.1 or WP_065994374.1

30. Acyl-CoA dehydrogenase (decanoyl-CoA), EC 1.3.99.3
   Decanoyl-CoA (n-C10:0CoA) + FAD <-> Trans-Dec-2-enoyl-CoA + FADH2  (cytosol)
   Genes: WP_065992647.1 or WP_065994113.1 or WP_065994981.1 or WP_065994982.1 or WP_065995570.1

31. 3-hydroxyacyl-CoA dehydrogenase (3-oxodecanoyl-CoA), EC 1.1.1.35
   (S)-3-Hydroxydecanoyl-CoA + NAD+ -> 3-Oxodecanoyl-CoA + H+ + NADH  (cytosol)
   Genes: WP_065992470.1 or WP_065993336.1 or WP_065994143.1

32. Acetyl-CoA C-acyltransferase (dodecanoyl-CoA) (r), EC 2.3.1.9
   Acetyl-CoA + Dodecanoyl-CoA (n-C12:0CoA) <-> 3-Oxotetradecanoyl-CoA + CoA  (cytosol)
   Genes: WP_065993335.1 or WP_065994342.1 or WP_065994443.1 or WP_065995284.1

33. 3-hydroxyacyl-CoA dehydrogenase (3-oxotetradecanoyl-CoA), EC 1.1.1.35
   3-Oxotetradecanoyl-CoA + H+ + NADH <-> (S)-3-Hydroxytetradecanoyl-CoA + NAD+  (cytosol)
   Genes: WP_065992887.1

34. 3-hydroxyacyl-CoA dehydrogenase (3-oxotetradecanoyl-CoA), EC 1.1.1.35
   (S)-3-Hydroxytetradecanoyl-CoA + NAD+ -> 3-Oxotetradecanoyl-CoA + H+ + NADH  (cytosol)
   Genes: WP_065992470.1 or WP_065993336.1 or WP_065994143.1

35. Acetyl-CoA C-acyltransferase (tetradecanoyl-CoA) (r), EC 2.3.1.9
   Acetyl-CoA + Tetradecanoyl-CoA (n-C14:0CoA) <-> 3-Oxohexadecanoyl-CoA + CoA  (cytosol)
   Genes: WP_065993335.1 or WP_065994342.1 or WP_065994443.1 or WP_065995284.1

36. 3-hydroxyacyl-CoA dehydrogenase (3-oxohexadecanoyl-CoA), EC 1.1.1.35
   3-Oxohexadecanoyl-CoA + H+ + NADH <-> (S)-3-Hydroxyhexadecanoyl-CoA + NAD+  (cytosol)
   Genes: WP_065992887.1

37. 3-hydroxyacyl-CoA dehydrogenase (3-oxohexadecanoyl-CoA), EC 1.1.1.35
   (S)-3-Hydroxyhexadecanoyl-CoA + NAD+ -> 3-Oxohexadecanoyl-CoA + H+ + NADH  (cytosol)
   Genes: WP_065992470.1 or WP_065993336.1 or WP_065994143.1

38. Acetyl-CoA acyltransferase (hexadecanoyl-CoA), (r)
   3-Oxooctadecanoyl-CoA + CoA <-> Acetyl-CoA + Palmitoyl-CoA (n-C16:0CoA)  (cytosol)
   Genes: WP_065993335.1 or WP_065994342.1 or WP_065994443.1 or WP_065995284.1

39. Acetyl-CoA carboxylase, EC 6.4.1.2
   Acetyl-CoA + ATP + Bicarbonate -> ADP + H+ + Malonyl-CoA + Phosphate  (cytosol)
   Genes: WP_065992389.1 and WP_065992391.1 and WP_065993538.1 and WP_065994354.1

40. Malonyl-CoA-ACP transacylase, EC 2.3.1.86
   Acyl carrier protein + Malonyl-CoA <-> CoA + Malonyl-[acyl-carrier protein]  (cytosol)
   Genes: WP_065994152.1 or (WP_065994152.1 and WP_065994154.1)

41. Beta-ketoacyl-ACP synthase, EC 2.3.1.86
   Acetyl-ACP + H+ + Malonyl-[acyl-carrier protein] -> Acyl carrier protein + Acetoacetyl-ACP + CO2  (cytosol)
   Genes: WP_065992991.1 or WP_065994437.1 or WP_065994440.1 or WP_065994457.1

42. Acetyl-CoA ACP transacylase, EC 2.3.1.86
   Acyl carrier protein + Acetyl-CoA <-> Acetyl-ACP + CoA  (cytosol)
   Genes: WP_065992991.1 or WP_065994437.1 or WP_065994440.1 or WP_065994457.1

43. Beta-ketoacyl-ACP synthase (2), EC 2.3.1.180
   Acetyl-CoA + H+ + Malonyl-[acyl-carrier protein] -> Acetoacetyl-ACP + CO2 + CoA  (cytosol)
   Genes: WP_065992991.1 or WP_065994437.1 or WP_065994440.1

44. 3-hydroxy-myristoyl-ACP synthesis
   Dodecanoyl-ACP (n-C12:0ACP) + 2 H+ + Malonyl-[acyl-carrier protein] + NADPH -> (R)-3-Hydroxytetradecanoyl-[acyl-carrier protein] + Acyl carrier protein + CO2 + NADP+  (cytosol)
   Genes: (WP_065994153.1 and WP_065994440.1) or (WP_065994153.1 and WP_065994457.1)

45. Malonyl-ACP decarboxylase, EC 4.1.1.87
   H+ + Malonyl-[acyl-carrier protein] -> Acetyl-ACP + CO2  (cytosol)
   Genes: WP_065992991.1 or WP_065994437.1 or WP_065994440.1 or WP_065994457.1

46. Acetyl-CoA C-acyltransferase (decanoyl-CoA) (r), EC 2.3.1.9
   3-Oxododecanoyl-CoA + CoA -> Acetyl-CoA + Decanoyl-CoA (n-C10:0CoA)  (cytosol)
   Genes: WP_065993335.1 or WP_065994342.1 or WP_065994443.1 or WP_065995284.1

47. CDP-Diacylglycerol pyrophostatase (Ecoli)
   H2O + 0.02 CDPdiacylglycerol (E coli) -> CMP + 2 H+ + 0.02 Phosphatidate (E.coli)  (cytosol)

48. CDP-Diacylglycerol synthetase (Ecoli)
   CTP + H+ + 0.02 Phosphatidate (E.coli) <-> Diphosphate + 0.02 CDPdiacylglycerol (E coli)  (cytosol)
   Genes: WP_065992053.1

49. 3-hydroxyacyl-CoA dehydrogenase (3-oxododecanoyl-CoA), EC 1.1.1.35
   3-Oxododecanoyl-CoA + H+ + NADH <-> (S)-3-Hydroxydodecanoyl-CoA + NAD+  (cytosol)
   Genes: WP_065992887.1

50. 3-hydroxyacyl-CoA dehydrogenase (3-oxododecanoyl-CoA), EC 1.1.1.35
   (S)-3-Hydroxydodecanoyl-CoA + NAD+ -> 3-Oxododecanoyl-CoA + H+ + NADH  (cytosol)
   Genes: WP_065992470.1 or WP_065993336.1 or WP_065994143.1

51. 3-hydroxyacyl-CoA dehydrogenase (3-oxooctadecanoyl-CoA), peroxisomal, EC 1.1.1.35
   3-Oxooctadecanoyl-CoA + H+ + NADH <-> (S)-3-Hydroxyoctadecanoyl-CoA + NAD+  (cytosol)
   Genes: WP_065992887.1

52. 3-hydroxyacyl-CoA dehydrogenase (3-oxooctadecanoyl-CoA), EC 1.1.1.35
   (S)-3-Hydroxyoctadecanoyl-CoA + NAD+ -> 3-Oxooctadecanoyl-CoA + H+ + NADH  (cytosol)
   Genes: WP_065994143.1